Pebp4
Organism: Rattus norvegicus (translated from human by orthology)
Identifier: A0A8I6GL87

Regulation collected from pathway and interaction resources:
1. Map2k1 acts on Pebp4 [HINT, HPRD, PhosphoPoint; PMID 15302887, 19197339]
2. Raf1 acts on Pebp4 [HINT, IntAct, PhosphoPoint, SPIKE; PMID 15302887, 19197339]
3. A0A0G2JSI8 regulates transcription of Pebp4 [HTRIdb; PMID 20610535]